A KEGG organism pathway
Organism: Desulfomicrobium baculatum (Prokaryotes > Bacteria > Thermodesulfobacteriota > Desulfomicrobium)
The steps and any description are KEGG's general ones. This genome's genes are matched to them by orthology.

Reaction sequence 1
Step 1: D-Glucose 1-phosphate => dTDP-glucose. dTTP + D-Glucose 1-phosphate <=> Diphosphate + dTDP-glucose (R02328, EC 2.7.7.24). Catalysed by glucose-1-phosphate thymidylyltransferase: Dbac_2558, Dbac_3118.
Step 2: dTDP-glucose => dTDP-4-oxo-6-deoxy-D-glucose. dTDP-glucose <=> dTDP-4-oxo-6-deoxy-D-glucose + H2O (R06513, EC 4.2.1.46). Catalysed by dTDP-glucose 4,6-dehydratase: Dbac_2884.
Step 3: dTDP-4-oxo-6-deoxy-D-glucose <=> dTDP-4-dehydro-beta-L-rhamnose (R06514, EC 5.1.3.13). Catalysed by dTDP-4-dehydrorhamnose 3,5-epimerase: Dbac_1870, Dbac_2557, Dbac_3389.
Step 4: dTDP-4-dehydro-beta-L-rhamnose => dTDP-L-rhamnose. dTDP-L-rhamnose + NADP+ <=> dTDP-4-dehydro-beta-L-rhamnose + NADPH + H+ (R02777, EC 1.1.1.133). Catalysed by dTDP-4-dehydrorhamnose reductase: Dbac_2883.

Compounds on the reference map, across all species
D-Glucose 1-phosphate; dTDP-4-dehydro-beta-L-rhamnose; dTDP-glucose; dTDP-6-deoxy-beta-L-talose; dTDP-L-rhamnose; dTDP-4-amino-4,6-dideoxy-D-glucose; dTDP-D-glucuronate; dTDP-3,4-dioxo-2,6-dideoxy-D-glucose; dTDP-D-fucose; dTDP-4-dimethylamino-4,6-dideoxy-5-C-methyl-D-allose; dTDP-4-oxo-5-C-methyl-L-rhamnose; dTDP-4-amino-4,6-dideoxy-5-C-methyl-D-allose; dTDP-4-oxo-6-deoxy-D-glucose; dTDP-3-oxo-6-deoxy-D-glucose; dTDP-3-oxo-4,6-dideoxy-D-glucose; dTDP-3-amino-3,4,6-trideoxy-D-glucose; dTDP-D-desosamine; dTDP-6-deoxy-D-allose; dTDP-3-methyl-4-oxo-2,6-dideoxy-L-allose; dTDP-L-mycarose; Maltol; dTDP-L-megosamine; dTDP-L-olivose; dTDP-L-oleandrose; dTDP-4-oxo-2,6-dideoxy-D-glucose; dTDP-3-amino-3,6-dideoxy-D-glucose; dTDP-4-oxo-6-deoxy-D-allose; dTDP-4-oxo-2,6-dideoxy-L-mannose; dTDP-4-oxo-2,6-dideoxy-D-allose; dTDP-D-mycaminose; dTDP-3-amino-2,3,6-trideoxy-4-keto-D-glucose; dTDP-5-dimethyl-L-lyxose; dTDP-3-oxo-2,6-dideoxy-D-glucose; dTDP-2,6-dideoxy-D-kanosamine; dTDP-D-angolosamine; dTDP-4-oxo-2,3,6-trideoxy-D-glucose; dTDP-4-amino-2,3,4,6-tetradeoxy-D-glucose; dTDP-D-forosamine; dTDP-3-methyl-4-oxo-2,6-dideoxy-D-glucose; dTDP-3-amino-3,6-dideoxy-alpha-D-galactopyranose; dTDP-3-dimethylamino-3,6-dideoxy-alpha-D-galactopyranose; dTDP-3-dehydro-6-deoxy-alpha-D-galactopyranose; dTDP-3-acetamido-3,6-dideoxy-alpha-D-galactopyranose; dTDP-alpha-D-fucofuranose; dTDP-3-O-methyl-4-oxo-2,6-dideoxy-L-mannose; dTDP-3-N,N-dimethylamino-2,3,6-trideoxy-4-keto-D-glucose; dTDP-3-N,N-dimethylamino-4-oxo-2,3,6-trideoxy-L-allose; dTDP-4-hydroxyamino-4,6-dideoxy-alpha-D-glucose; dTDP-4-deoxy-4-thio-alpha-D-digitoxose; dTDP-3-O-methyl-beta-L-rhamnose; dTDP-4-oxo-alpha-D-xylose; dTDP-4-oxo-2-deoxy-alpha-D-pentos-2-ene; dTDP-4-oxo-2-deoxy-beta-L-xylose; dTDP-4-amino-2,4-dideoxy-beta-L-xylose; dTDP-4-methylamino-2,4-dideoxy-beta-L-xylose; dTDP-4-ethylamino-3-O-methyl-2,4-dideoxy-L-threo-pentopyranose; dTDP-3-methyl-4-oxo-alpha-D-ribopyranose; dTDP-madurosamine

This pathway is Polyketide sugar unit biosynthesis - Desulfomicrobium baculatum.
KEGG pathway dba00523
Class: Metabolism > Metabolism of terpenoids and polyketides

Modules complete in this genome
* dTDP-L-Rha biosynthesis, Glc-1P => dTDP-L-Rha (M00793)

Related pathways
* Novobiocin biosynthesis; Amino sugar and nucleotide sugar metabolism; Streptomycin biosynthesis
